EMBL GEMs Algoriphagus aquimarinus DSM 23399: Arginine and proline metabolism
Organism: Algoriphagus aquimarinus DSM 23399
24 reactions and 24 genes.
The model file names no subsystems; reactions are grouped by the subsystem or pathway that their identifiers have in BiGG, VMH, KEGG or MetaCyc, so a group may be only a fragment of its pathway.

1. Acetylornithine transaminase, EC 2.6.1.11
   N2-Acetyl-L-ornithine + 2-Oxoglutarate <=> N-Acetyl-L-glutamate 5-semialdehyde + L-Glutamate  (cytosol)
   Genes: WP_092895799.1 or WP_092898166.1 or WP_092899263.1

2. N-acetyl-g-glutamyl-phosphate reductase, EC 1.2.1.38
   N-Acetyl-L-glutamate 5-semialdehyde + NADP+ + Phosphate <=> N-Acetyl-L-glutamyl 5-phosphate + H+ + NADPH  (cytosol)
   Genes: WP_092895797.1 or WP_092899261.1

3. N-acetylornithine deacetylase
   N-Acetyl-L-glutamate 5-semialdehyde + H2O => Acetate + L-Glutamate 5-semialdehyde  (cytosol)

4. L-glutamate 5-semialdehyde dehydratase (spontaneous)
   L-Glutamate 5-semialdehyde => 1-Pyrroline-5-carboxylate + H+ + H2O  (cytosol)
   Genes: none (spontaneous)

5. 1-pyrroline-5-carboxylate dehydrogenase, EC 1.5.1.12
   1-Pyrroline-5-carboxylate + 2 H2O + NAD+ => L-Glutamate + H+ + NADH  (cytosol)
   Genes: WP_092896583.1 or WP_092898495.1 or WP_092899253.1

6. N-acetylglutamate synthase, EC 2.3.1.1
   Acetyl-CoA + L-Glutamate => N-Acetyl-L-glutamate + CoA + H+  (cytosol)
   Genes: WP_092899259.1

7. Acetylglutamate kinase, EC 2.7.2.8
   N-Acetyl-L-glutamate + ATP => N-Acetyl-L-glutamyl 5-phosphate + ADP  (cytosol)
   Genes: WP_092895803.1 or WP_092899265.1

8. Glutamate 5-kinase, EC 2.7.2.11
   ATP + L-Glutamate => ADP + L-Glutamate 5-phosphate  (cytosol)
   Genes: WP_092899820.1

9. Glutamate-5-semialdehyde dehydrogenase, EC 1.2.1.41
   L-Glutamate 5-phosphate + H+ + NADPH => L-Glutamate 5-semialdehyde + NADP+ + Phosphate  (cytosol)
   Genes: WP_092899822.1

10. Glutamate 5 semialdehyde dehydrogenase, EC 1.2.1.41
   L-Glutamate 5-phosphate + H+ + NADH => L-Glutamate 5-semialdehyde + NAD+ + Phosphate  (cytosol)
   Genes: WP_092899822.1

11. Pyrroline-5-carboxylate reductase, EC 1.5.1.2
   1-Pyrroline-5-carboxylate + 2 H+ + NADPH => NADP+ + L-Proline  (cytosol)
   Genes: WP_092900729.1

12. Proline dehydrogenase, EC 1.5.99.8
   FAD + L-Proline => 1-Pyrroline-5-carboxylate + FADH2 + H+  (cytosol)
   Genes: WP_092898495.1

13. Pyrroline-5-carboxylate reductase(nadh), EC 1.5.99.8
   1-Pyrroline-5-carboxylate + 2 H+ + NADH => NAD+ + L-Proline  (cytosol)
   Genes: WP_092900729.1

14. Carbamoyl-phosphate synthase (glutamine-hydrolysing), EC 6.3.5.5
   2 ATP + L-Glutamine + H2O + Bicarbonate => 2 ADP + Carbamoyl phosphate + L-Glutamate + 2 H+ + Phosphate  (cytosol)
   Genes: WP_092894616.1 or WP_092899061.1 or (WP_092894616.1 and WP_092899061.1)

15. Ornithine carbamoyltransferase, EC 2.1.3.3
   Carbamoyl phosphate + Ornithine <=> L-Citrulline + H+ + Phosphate  (cytosol)
   Genes: WP_092895801.1

16. Argininosuccinate synthase, EC 6.3.4.5
   L-Aspartate + ATP + L-Citrulline => AMP + N(omega)-(L-Arginino)succinate + H+ + Diphosphate  (cytosol)
   Genes: WP_092895795.1 or WP_092895807.1

17. Argininosuccinate lyase, EC 4.3.2.1
   N(omega)-(L-Arginino)succinate <=> L-Arginine + Fumarate  (cytosol)
   Genes: WP_092895807.1

18. Arginine decarboxylase, EC 4.1.1.19
   L-Arginine + H+ => Agmatine + CO2  (cytosol)
   Genes: WP_092895635.1

19. Ornithine cyclodeaminase, EC 4.3.1.12
   Ornithine => Ammonium + L-Proline  (cytosol)
   Genes: WP_092900129.1

20. Ornithine Decarboxylase, EC 4.1.1.17
   H+ + Ornithine => CO2 + Putrescine  (cytosol)
   Genes: WP_092895197.1

21. Putrescine Transaminase, EC 2.6.1.82
   2-Oxoglutarate + Putrescine => 4-Aminobutanal + L-Glutamate  (cytosol)
   Genes: WP_092898166.1

22. Aminobutyraldehyde dehydrogenase, EC 1.2.1.3
   4-Aminobutanal + H2O + NAD+ => 4-Aminobutanoate + 2 H+ + NADH  (cytosol)
   Genes: WP_092899535.1

23. Ornithine transaminase, EC 2.6.1.13
   2-Oxoglutarate + Ornithine => L-Glutamate + L-Glutamate 5-semialdehyde  (cytosol)
   Genes: WP_092898166.1

24. Succinate-semialdehyde dehydrogenase (NADP), EC 1.2.1.79
   H2O + NADP+ + Succinic semialdehyde => 2 H+ + NADPH + Succinate  (cytosol)
   Genes: WP_092896460.1